PpGpp biosynthesis in Microbacterium oxydans

Class: Purine metabolism. Proteins placed by automatic annotation (unreviewed entries).

Sub-pathway: ppGpp from GTP
Step 1 of 2: GTP diphosphokinase (EC 2.7.6.5). Genes: relA (RS83_02955, A0A0F0L6F5)
  GTP + ATP = guanosine 3'-diphosphate 5'-triphosphate + AMP [RHEA:22088]
